Calvin cycle in Phreatobacter oligotrophus

Class: Carbohydrate biosynthesis. Proteins placed by automatic annotation (unreviewed entries).

Member: fructose-bisphosphate aldolase (EC 4.1.2.13). Genes: C8P69_101147 (A0A2T4ZHK8)
  beta-D-fructose 1,6-bisphosphate = D-glyceraldehyde 3-phosphate + dihydroxyacetone phosphate [RHEA:14729]
